Gut microbiome atlas model msp_1100: Porphyrin and chlorophyll metabolism
Organism: unclassified Clostridiales 5 (metagenomic species pangenome msp_1100)
12 reactions.
The model file names no subsystems; reactions are grouped by the subsystem or pathway that their identifiers have in BiGG, VMH, KEGG or MetaCyc, so a group may be only a fragment of its pathway.

- 2 5-Aminolevulinate -> 2 H2O + H+ + Porphobilinogen in the cytosol. 5-Aminolevulinate hydro-lyase(adding 5-aminolevulinate and (EC 4.2.1.24), no gene assigned.
- H2O + 4 Porphobilinogen -> 4 NH3 + Hydroxymethylbilane in the cytosol. Porphobilinogen ammonia-lyase (polymerizing) (EC 2.5.1.61, 4.3.1.8), no gene assigned.
- Hydroxymethylbilane <-> H2O + UroporphyrinogenIII in the cytosol. Hydroxymethylbilane hydro-lyase(cyclizing) (EC 4.2.1.75), no gene assigned.
- Protoporphyrin + Fe2+ -> Heme + 2 H+ in the cytosol. Protoporphyrin ferro-lyase (EC 4.99.1.1), no gene assigned.
- 5-Aminolevulinate <-> L-Glutamate1-semialdehyde in the cytosol. (S)-4-Amino-5-oxopentanoate 4,5-aminomutase (EC 5.4.3.8), no gene assigned.
- NADPH + H+ + L-Glutamyl-tRNA-Glu <-> NADP + L-Glutamate1-semialdehyde + tRNA-Glu in the cytosol. L-glutamate-semialdehyde: NADP+ (EC 1.2.1.70), no gene assigned.
- ATP + L-Glutamate + H+ + tRNA-Glu -> PPi + AMP + L-Glutamyl-tRNA-Glu in the cytosol. L-Glutamate:tRNA(Glu) ligase (AMP-forming) (EC 6.1.1.17, 6.1.1.24), no gene assigned.
- H2O + alpha-Ribazole 5'-phosphate -> Phosphate + H+ + alpha-Ribazole in the cytosol. alpha-ribazole 5-phosphate phosphatase (EC 3.1.3.73), no gene assigned.
- 2 S-Adenosyl-L-methionine + CoproporphyrinogenIII <-> 2 CO2 + 2 L-Methionine + ProtoporphyrinogenIX + 2 5'-Deoxyadenosine in the cytosol. coproporphyrinogen-III:S-adenosyl-L-methionine (EC 1.3.99.22), no gene assigned.
- ATP + Cbl <-> Calomide + Triphosphate in the cytosol. cob(I)alamin adenosyltransferase (EC 2.5.1.17), no gene assigned.
- Triphosphate + Adenosyl cobyrinate diamide -> ATP + Cob(I)yrinate diamide in the cytosol. ATP:cob(I)yrinic acid-a,c-diamide Cobeta-adenosyltransferase (EC 2.5.1.17), no gene assigned.
- Triphosphate + Adenosyl cobinamide -> ATP + Cobinamide in the cytosol. ATP:cobinamide Cobeta-adenosyltransferase (EC 2.5.1.17), no gene assigned.